One subsystem of EMBL GEMs Jeotgalibacillus campisalis SF 57, a genome-scale metabolic model of Jeotgalibacillus campisalis SF 57: 11 reactions and 17 genes.
The model file names no subsystems; reactions are grouped by the subsystem or pathway that their identifiers have in BiGG, VMH, KEGG or MetaCyc, so a group may be only a fragment of its pathway.

reaction | equation | compartment | EC | gene rule | PMID
Fumarate reductase | 2-Demethylmenaquinol 8 + Fumarate → 2-Demethylmenaquinone 8 + Succinate | cytosol | 1.3.99.1 | - | -
Succinyl-CoA synthetase (ADP-forming) | ATP + CoA + Succinate ⇌ ADP + Phosphate + Succinyl-CoA | cytosol | 6.2.1.5 | WP_041057463.1 and WP_041057464.1 | -
Fumarase | Fumarate + H2O ⇌ L-Malate | cytosol | 4.2.1.2 | WP_041058670.1 or WP_041058933.1 | -
Malate dehydrogenase | L-Malate + NAD+ ⇌ H+ + NADH + Oxaloacetate | cytosol | 1.1.1.37 | WP_041060032.1 | -
Citrate synthase | Acetyl-CoA + H2O + Oxaloacetate → Citrate + CoA + H+ | cytosol | 2.3.3.3 | WP_041055223.1 or WP_041060038.1 | -
Aconitase | Citrate ⇌ Isocitrate | cytosol | 4.2.1.3 | WP_041057701.1 | -
Isocitrate dehydrogenase (NADP) | Isocitrate + NADP+ ⇌ 2-Oxoglutarate + CO2 + NADPH | cytosol | 1.1.1.42 | WP_041060035.1 | -
2-Oxogluterate dehydrogenase | 2-Oxoglutarate + CoA + NAD+ → CO2 + NADH + Succinyl-CoA | cytosol | 2.3.1.61 | WP_041057181.1 and WP_041057840.1 and WP_041057842.1 | -
2 oxoglutarate decarboxylase | 2-Oxoglutarate + H+ → CO2 + Succinic semialdehyde | cytosol | 4.1.1.71 | WP_041060567.1 | -
Malate dehydrogenase (ubiquinone 8 as acceptor) | L-Malate + Ubiquinone-8 → Oxaloacetate + Ubiquinol-8 | cytosol | - | WP_084215465.1 | -
Succinate dehydrogenase | FADH2 + Fumarate → FAD + Succinate | cytosol | 1.3.5.1 | WP_041059913.1 and WP_041059915.1 and WP_041060415.1 | -

Genes: WP_041057701.1, WP_041057181.1, WP_041057840.1, WP_041057842.1, WP_041055223.1, WP_041060038.1, WP_041058670.1, WP_041058933.1, WP_041060035.1, WP_041060032.1, WP_084215465.1, WP_041060567.1, WP_041059913.1, WP_041059915.1, WP_041060415.1, WP_041057463.1, WP_041057464.1

Subsystem: Citric Acid Cycle